# Mannose type O-glycan biosynthesis - Trichosporon asahii var. asahii
KEGG pathway tasa00515
Organism: Trichosporon asahii var. asahii (Eukaryotes > Fungi > Basidiomycetes > Tremellomycetes)
Derived from the reference map by orthology, which does not show that the pathway is active here.
Class: Metabolism > Glycan biosynthesis and metabolism

Reactions
  Dolichyl phosphate D-mannose + [Protein]-L-serine => (Man)1 (Ser/Thr)1. Dolichyl phosphate D-mannose + [Protein]-L-serine <=> Dolichyl phosphate + G13027 (R07620, EC 2.4.1.109). Catalysed by dolichyl-phosphate-mannose-protein mannosyltransferase: A1Q1_00705, A1Q1_00856, A1Q1_03439.
